L-ascorbate biosynthesis in Amycolatopsis endophytica

Class: Cofactor biosynthesis. Proteins placed by automatic annotation (unreviewed entries).

Other members. Genes: HNR02_001698 (A0A853B0H5)
